Organism: Pantoea agglomerans. Proteins placed by automatic annotation (unreviewed entries).

Member: anhydro-N-acetylmuramic acid kinase (EC 2.7.1.170). Genes: anmK (NCTC9381_02953, A0A379AGS2)
  1,6-anhydro-N-acetyl-beta-muramate + ATP + H2O = N-acetyl-D-muramate 6-phosphate + ADP + H(+) [RHEA:24952]
Member: N-acetylmuramic acid 6-phosphate etherase (EC 4.2.1.126). Genes: murQ (NCTC9381_04867, A0A379ALU6)
  N-acetyl-D-muramate 6-phosphate + H2O = N-acetyl-D-glucosamine 6-phosphate + (R)-lactate [RHEA:26410]
Member: UDP-N-acetylmuramate L-alanyl-gamma-D-glutamyl-meso-2,6-diaminoheptanedioate ligase (EC 6.3.2.45). Genes: mpl (C7430_10383, A0A379ABB1)
  UDP-N-acetyl-alpha-D-muramate + L-alanyl-gamma-D-glutamyl-meso-2,6-diaminopimelate + ATP = UDP-N-acetyl-alpha-D-muramoyl-L-alanyl-gamma-D-glutamyl-meso-2,6-diaminopimelate + ADP + phosphate + H(+) [RHEA:29563]

Pathway: peptidoglycan recycling (cell wall biogenesis) in Pantoea agglomerans.
